Integrin signaling - Vicia villosa (hairy vetch)
KEGG pathway vvo04518
Organism: Vicia villosa (hairy vetch) (Eukaryotes > Plants > Eudicots > Pea family)
Projected from a reference pathway through KEGG orthologs, so not all of it need apply to this organism.

Genes
  131640198: shaggy-related protein kinase kappa [K03083; EC 2.7.11.26]
  131645210: shaggy-related protein kinase kappa-like [K03083; EC 2.7.11.26]
  131602158: rac-like GTP-binding protein RAC1 [K04392]
  131625437: rac-like GTP-binding protein RAC2 [K04392]
  131636685: rac-like GTP-binding protein ARAC7 [K04392]
  131652626: serine/threonine-protein kinase mTOR [K07203; EC 2.7.11.1]
